EMBL GEMs Roseisalinus antarcticus CECT 7023: Lysine metabolism
Organism: Roseisalinus antarcticus CECT 7023
16 reactions and 9 genes.
The model file names no subsystems; reactions are grouped by the subsystem or pathway that their identifiers have in BiGG, VMH, KEGG or MetaCyc, so a group may be only a fragment of its pathway.

- L-Lysine + O2 -> CO2 + H+ + H2O + 5-Aminopentanamide in the cytosol. Lysine oxygenase (EC 1.13.12.2), no gene assigned.
- H2O + 5-Aminopentanamide -> 5-Aminopentanoate + Ammonia in the cytosol. APENTAMAH (EC 3.5.1.30), encoded by WP_085880247.1.
- 2-Oxoglutarate + 5-Aminopentanoate <-> L-Glutamate + 5-Oxopentanoate in the cytosol. 5-aminopentanoate:2-oxoglutarate aminotransferase (EC 2.6.1.48), no gene assigned.
- L-Glutamate + 2 Oxoadipate <-> 2-Oxoglutarate + L 2 Aminoadipate in the cytosol. 2 aminoadipate transaminase (EC 2.6.1.39), no gene assigned.
- 2-Oxoglutarate + D-Lysine <-> D-Glutamate + 6-Amino-2-oxohexanoate in the cytosol. D Lysine2 oxoglutarate aminotransferase, no gene assigned.
- 6-Amino-2-oxohexanoate <-> H2O + Delta1-Piperideine-2-carboxylate in the cytosol. PPD2CSPp spontaneous cyclization reaction, no gene assigned.
- H+ + NADPH + Delta1-Piperideine-2-carboxylate -> NADP+ + L-Pipecolate in the cytosol. L PipecolateNADP 2 oxidoreductase (EC 1.5.1.21), no gene assigned.
- O2 + L-Pipecolate -> H+ + Hydrogen peroxide + 2,3,4,5-Tetrahydropyridine-2-carboxylate in the cytosol. L Pipecolateoxygen 1 6 oxidoreductase (EC 1.5.3.7), encoded by WP_085879169.1.
- H+ + H2O + 2,3,4,5-Tetrahydropyridine-2-carboxylate <-> L 2 Aminoadipate 6 semialdehyde in the cytosol. AAPSAS (EC 1.2.1.31, 1.4.1.18), no gene assigned.
- H2O + NAD+ + L 2 Aminoadipate 6 semialdehyde -> 2 H+ + NADH + L 2 Aminoadipate in the cytosol. L-aminoadipate-semialdehyde dehydrogenase (NADH) (EC 1.2.1.31), no gene assigned.
- H2O + NAD+ + 5-Oxopentanoate -> 2 H+ + NADH + Glutarate in the cytosol. Glutarate-semialdehyde:NAD+ oxidoreductase (EC 1.2.1.20), encoded by WP_085877786.1 or WP_085878214.1 or WP_085879674.1.
- ATP + CoA + Glutarate -> ADP + Phosphate + Glutaryl-CoA in the cytosol. Glutaryl-CoA synthetase (EC 6.2.1.6), encoded by WP_085877587.1.
- FAD + H+ + Glutaryl-CoA -> Crotonoyl-CoA + CO2 + FADH2 in the cytosol. Glutaryl-CoA dehydrogenase (citosol) (EC 1.3.99.7), encoded by WP_085877350.1.
- L-Lysine <-> D-Lysine in the cytosol. Lysine racemase (EC 5.1.1.9), no gene assigned.
- H+ + 2 Oxoadipate + Lipoamide -> CO2 + S-Glutaryldihydrolipoamide in the cytosol. 2 Oxoadipatelipoamde 2 oxidoreductase decarboxylating and acceptor succinylating (EC 1.2.4.2), encoded by WP_085877584.1.
- CoA + S-Glutaryldihydrolipoamide -> Dihydrolipoamide + Glutaryl-CoA in the cytosol. Glutaryl CoAdihydrolipoamide S succinyltransferase (EC 2.3.1.61), encoded by WP_085877585.1.